Organism: Mus musculus
Source: Rat Genome Database Pathway Ontology annotations
Evidence codes: ISO sequence orthology

Genes annotated directly: ISO from SMPDB (20):
Fga, Fgg, Klkb1, Plat, F13b, Fgb, Vkorc1, F8, F5, Ggcx, F3, Col1a1, F13a1, F11, F2, F7, Plg, F10, F12, F9

Pathway: aprotinin pharmacodynamics pathway
The pathway of aprotinin-target interaction and of the biochemical or physiological responses to drug. Aprotinin is a serine protease inhibitor of trypsin, chymotrypsin and others. Genetic variations can cause differences in the response of the organism to the drug.
Identifier: PW:0002223
Parent terms: is a aprotinin drug pathway
